A KEGG organism pathway
Organism: Fusarium vanettenii (Eukaryotes > Fungi > Ascomycetes > Sordariomycetes)
Derived from the reference map by orthology, which does not show that the pathway is active here.

Reaction sequence 1:
(1) Propanoyl-CoA <=> Propenoyl-CoA. Propanoyl-CoA + Oxygen <=> Propenoyl-CoA + Hydrogen peroxide (R12356, EC 1.3.3.6). Catalysed by acyl-CoA oxidase: NECHADRAFT_62379.
(2) Propenoyl-CoA <=> 3-Hydroxypropionyl-CoA. 3-Hydroxypropionyl-CoA <=> Propenoyl-CoA + H2O (R03045, EC 4.2.1.17, 4.2.1.-). Catalysed by enoyl-CoA hydratase: NECHADRAFT_104181, NECHADRAFT_83007, NECHADRAFT_97768; multifunctional beta-oxidation protein: NECHADRAFT_66627, NECHADRAFT_82142.
(3) 3-Hydroxypropionyl-CoA => 3-Hydroxypropanoate. 3-Hydroxypropanoate + CoA <=> 3-Hydroxypropionyl-CoA + H2O (R03158, EC 3.1.2.4). Catalysed by 3-hydroxyisobutyryl-CoA hydrolase: NECHADRAFT_49136.
(4) 3-Hydroxypropanoate <=> 3-Oxopropanoate. 3-Hydroxypropanoate + NAD+ <=> 3-Oxopropanoate + NADH + H+ (R01608, EC 1.1.1.59). Catalysed by 3-hydroxyisobutyrate/3-hydroxypropionate dehydrogenase: NECHADRAFT_33071, NECHADRAFT_86141, NECHADRAFT_86146, NECHADRAFT_93927, NECHADRAFT_93929, NECHADRAFT_97103, NECHADRAFT_97778.
(5) 3-Oxopropanoate => Acetyl-CoA. 3-Oxopropanoate + CoA + NAD+ <=> Acetyl-CoA + CO2 + NADH + H+ (R00705, EC 1.2.1.18, 1.2.1.27). Catalysed by malonate-semialdehyde dehydrogenase (acetylating) / methylmalonate-semialdehyde dehydrogenase: NECHADRAFT_41026, NECHADRAFT_51256, NECHADRAFT_57437. Alternatively: 3-Oxopropanoate + CoA + NADP+ <=> Acetyl-CoA + CO2 + NADPH + H+ (R00706, EC 1.2.1.18). Catalysed by malonate-semialdehyde dehydrogenase (acetylating) / methylmalonate-semialdehyde dehydrogenase: NECHADRAFT_41026, NECHADRAFT_51256, NECHADRAFT_57437.

Further reactions:
Oxaloacetate + Propanoyl-CoA <=> 2-Methylcitrate. 2-Methylcitrate + CoA <=> Propanoyl-CoA + Oxaloacetate + H2O (R00931, EC 2.3.3.5). Catalysed by 2-methylcitrate synthase: NECHADRAFT_69757.
2-Methylcitrate => (Z)-But-2-ene-1,2,3-tricarboxylate. 2-Methylcitrate <=> (Z)-But-2-ene-1,2,3-tricarboxylate + H2O (R04424, EC 4.2.1.79). Catalysed by 2-methylcitrate dehydratase: NECHADRAFT_59380.
(2S,3R)-3-Hydroxybutane-1,2,3-tricarboxylate <=> Succinate. (2S,3R)-3-Hydroxybutane-1,2,3-tricarboxylate <=> Pyruvate + Succinate (R00409, EC 4.1.3.30). Catalysed by isocitrate/methylisocitrate lyase: NECHADRAFT_42178, NECHADRAFT_56770, NECHADRAFT_61067, NECHADRAFT_69753.
Propanoyl-CoA <=> Propionyladenylate. Propionyladenylate + CoA <=> AMP + Propanoyl-CoA (R00926, EC 6.2.1.1, 6.2.1.17). Catalysed by acetyl-CoA synthetase: NECHADRAFT_74011, NECHADRAFT_90219; propionyl-CoA synthetase: NECHADRAFT_40812.
Propionyladenylate <=> Propanoate. ATP + Propanoate <=> Diphosphate + Propionyladenylate (R01354, EC 6.2.1.1, 6.2.1.17). Catalysed by acetyl-CoA synthetase: NECHADRAFT_74011, NECHADRAFT_90219; propionyl-CoA synthetase: NECHADRAFT_40812.
Thiamin diphosphate + 2-Oxobutanoate => 2-(alpha-Hydroxypropyl)thiamine diphosphate. 2-Oxobutanoate + Thiamin diphosphate <=> 2-(alpha-Hydroxypropyl)thiamine diphosphate + CO2 (R10996, EC 1.2.4.4). Catalysed by 2-oxoisovalerate dehydrogenase E1 component subunit alpha: NECHADRAFT_58614, NECHADRAFT_83250; 2-oxoisovalerate dehydrogenase E1 component subunit beta: NECHADRAFT_46345, NECHADRAFT_67343.
2-(alpha-Hydroxypropyl)thiamine diphosphate + Enzyme N6-(lipoyl)lysine <=> Enzyme N6-(S-propyldihydrolipoyl)lysine + Thiamin diphosphate (R10997, EC 1.2.4.4). Catalysed by 2-oxoisovalerate dehydrogenase E1 component subunit alpha: NECHADRAFT_58614, NECHADRAFT_83250; 2-oxoisovalerate dehydrogenase E1 component subunit beta: NECHADRAFT_46345, NECHADRAFT_67343.
Enzyme N6-(S-propyldihydrolipoyl)lysine => Enzyme N6-(dihydrolipoyl)lysine + Propanoyl-CoA. Propanoyl-CoA + Enzyme N6-(dihydrolipoyl)lysine <=> CoA + Enzyme N6-(S-propyldihydrolipoyl)lysine (R10998, EC 2.3.1.168). Catalysed by 2-oxoisovalerate dehydrogenase E2 component (dihydrolipoyl transacylase): NECHADRAFT_31439, NECHADRAFT_95205.
Enzyme N6-(dihydrolipoyl)lysine => Enzyme N6-(lipoyl)lysine. Enzyme N6-(dihydrolipoyl)lysine + NAD+ <=> Enzyme N6-(lipoyl)lysine + NADH + H+ (R07618, EC 1.8.1.4). Catalysed by dihydrolipoyl dehydrogenase: NECHADRAFT_92405.
Propanoate <=> Propanoyl phosphate. ATP + Propanoate <=> ADP + Propanoyl phosphate (R01353, EC 2.7.2.1). Catalysed by acetate kinase: NECHADRAFT_98664.
beta-Alanine <=> 3-Oxopropanoate. beta-Alanine + 2-Oxoglutarate <=> 3-Oxopropanoate + L-Glutamate (R00908, EC 2.6.1.19). Catalysed by 4-aminobutyrate aminotransferase / (S)-3-amino-2-methylpropionate transaminase: NECHADRAFT_45277, NECHADRAFT_62794, NECHADRAFT_68543.
Acetyl-CoA => Malonyl-CoA. ATP + Acetyl-CoA + HCO3- <=> ADP + Orthophosphate + Malonyl-CoA (R00742, EC 6.4.1.2). Catalysed by acetyl-CoA carboxylase / biotin carboxylase 1: NECHADRAFT_60541.
(S)-Methylmalonate semialdehyde => Propanoyl-CoA. (S)-Methylmalonate semialdehyde + CoA + NAD+ <=> Propanoyl-CoA + CO2 + NADH + H+ (R00935, EC 1.2.1.27). Catalysed by malonate-semialdehyde dehydrogenase (acetylating) / methylmalonate-semialdehyde dehydrogenase: NECHADRAFT_41026, NECHADRAFT_51256, NECHADRAFT_57437.
Succinate <=> Succinyl-CoA. GTP + Succinate + CoA <=> GDP + Orthophosphate + Succinyl-CoA (R00432, EC 6.2.1.4). Catalysed by succinyl-CoA synthetase alpha subunit: NECHADRAFT_54871, NECHADRAFT_72513; succinyl-CoA synthetase beta subunit: NECHADRAFT_69004.

Compounds on the reference map, across all species:
Acetyl-CoA; Oxaloacetate; Succinate; Thiamin diphosphate; Malonyl-CoA; Succinyl-CoA; beta-Alanine; Propanoyl-CoA; 2-Oxobutanoate; Glycerone phosphate; Propanoate; (S)-Lactate; 3-Oxopropanoate; (S)-Lactaldehyde; Propanal; Acrylic acid; Methylglyoxal; Propane-1,2-diol; (S)-Methylmalonyl-CoA; Propynoate; Lactoyl-CoA; Propenoyl-CoA; 3-Hydroxypropanoate; (R)-Methylmalonyl-CoA; Methylmalonate; 2-Methylcitrate; beta-Alanyl-CoA; Propanoyl phosphate; (Z)-But-2-ene-1,2,3-tricarboxylate; (2S,3R)-3-Hydroxybutane-1,2,3-tricarboxylate; Hydroxyacetone; 3-Hydroxypropionyl-CoA; Propane-1-ol; Propionyladenylate; 2-Hydroxybutanoic acid; 3-Oxopropionyl-CoA; (S)-Methylmalonate semialdehyde; Enzyme N6-(lipoyl)lysine; Enzyme N6-(dihydrolipoyl)lysine; 2-(alpha-Hydroxypropyl)thiamine diphosphate; Enzyme N6-(S-propyldihydrolipoyl)lysine; 2-Methyl-trans-aconitate

Name of this pathway: Propanoate metabolism - Fusarium vanettenii
KEGG pathway nhe00640
Class: Metabolism > Carbohydrate metabolism

Modules complete in this genome:
Malonate semialdehyde pathway, propanoyl-CoA => acetyl-CoA (M00013)

Related pathways:
Glycolysis / Gluconeogenesis; Citrate cycle (TCA cycle); Glycine, serine and threonine metabolism; Cysteine and methionine metabolism; Valine, leucine and isoleucine degradation; beta-Alanine metabolism; Pyruvate metabolism; C5-Branched dibasic acid metabolism; Pantothenate and CoA biosynthesis
